A KEGG organism pathway
Organism: Leptotrichia sp. oral taxon 498 (Prokaryotes > Bacteria > Fusobacteriota > Leptotrichia)
Genes are placed on KEGG's reference pathway by orthology. The organism may not use every step.

## Reaction sequence 1 (genes listed for only part of it)
1) 5-Phospho-alpha-D-ribose 1-diphosphate + L-Glutamine => 5-Phosphoribosylamine. 5-Phosphoribosylamine + Diphosphate + L-Glutamate <=> L-Glutamine + 5-Phospho-alpha-D-ribose 1-diphosphate + H2O (R01072, EC 2.4.2.14). Catalysed by amidophosphoribosyltransferase: BCB68_07505.
2) 5-Phosphoribosylamine => 5'-Phosphoribosylglycinamide. ATP + 5-Phosphoribosylamine + Glycine <=> ADP + Orthophosphate + 5'-Phosphoribosylglycinamide (R04144, EC 6.3.4.13). Catalysed by phosphoribosylamine---glycine ligase: BCB68_07545.
3) 5'-Phosphoribosylglycinamide => 5'-Phosphoribosyl-N-formylglycinamide. 10-Formyltetrahydrofolate + 5'-Phosphoribosylglycinamide <=> Tetrahydrofolate + 5'-Phosphoribosyl-N-formylglycinamide (R04325, EC 2.1.2.2). Catalysed by phosphoribosylglycinamide formyltransferase 1: BCB68_07520.
4) 5'-Phosphoribosyl-N-formylglycinamide => 2-(Formamido)-N1-(5'-phosphoribosyl)acetamidine. ATP + 5'-Phosphoribosyl-N-formylglycinamide + L-Glutamine + H2O <=> ADP + Orthophosphate + 2-(Formamido)-N1-(5'-phosphoribosyl)acetamidine + L-Glutamate (R04463, EC 6.3.5.3). Catalysed by phosphoribosylformylglycinamidine synthase: BCB68_07490.
5) 2-(Formamido)-N1-(5'-phosphoribosyl)acetamidine => Aminoimidazole ribotide. ATP + 2-(Formamido)-N1-(5'-phosphoribosyl)acetamidine <=> ADP + Orthophosphate + Aminoimidazole ribotide (R04208, EC 6.3.3.1). Catalysed by phosphoribosylformylglycinamidine cyclo-ligase: BCB68_07515.
6) Aminoimidazole ribotide => 5-Carboxyamino-1-(5-phospho-D-ribosyl)imidazole. Reaction R07404. No gene is listed for this step.
7) 5-Carboxyamino-1-(5-phospho-D-ribosyl)imidazole <=> 1-(5-Phospho-D-ribosyl)-5-amino-4-imidazolecarboxylate (R07405, EC 5.4.99.18). Catalysed by 5-(carboxyamino)imidazole ribonucleotide mutase: BCB68_07495.
8) 1-(5-Phospho-D-ribosyl)-5-amino-4-imidazolecarboxylate <=> 1-(5'-Phosphoribosyl)-5-amino-4-(N-succinocarboxamide)-imidazole. ATP + 1-(5-Phospho-D-ribosyl)-5-amino-4-imidazolecarboxylate + L-Aspartate <=> ADP + Orthophosphate + 1-(5'-Phosphoribosyl)-5-amino-4-(N-succinocarboxamide)-imidazole (R04591, EC 6.3.2.6). Catalysed by phosphoribosylaminoimidazole-succinocarboxamide synthase: BCB68_07500.
9) 1-(5'-Phosphoribosyl)-5-amino-4-(N-succinocarboxamide)-imidazole <=> 1-(5'-Phosphoribosyl)-5-amino-4-imidazolecarboxamide. 1-(5'-Phosphoribosyl)-5-amino-4-(N-succinocarboxamide)-imidazole <=> Fumarate + 1-(5'-Phosphoribosyl)-5-amino-4-imidazolecarboxamide (R04559, EC 4.3.2.2). Catalysed by adenylosuccinate lyase: BCB68_05750.
10) 1-(5'-Phosphoribosyl)-5-amino-4-imidazolecarboxamide => 1-(5'-Phosphoribosyl)-5-formamido-4-imidazolecarboxamide. 10-Formyltetrahydrofolate + 1-(5'-Phosphoribosyl)-5-amino-4-imidazolecarboxamide <=> Tetrahydrofolate + 1-(5'-Phosphoribosyl)-5-formamido-4-imidazolecarboxamide (R04560, EC 2.1.2.3). Catalysed by phosphoribosylaminoimidazolecarboxamide formyltransferase / IMP cyclohydrolase: BCB68_07530.
11) 1-(5'-Phosphoribosyl)-5-formamido-4-imidazolecarboxamide <=> IMP. IMP + H2O <=> 1-(5'-Phosphoribosyl)-5-formamido-4-imidazolecarboxamide (R01127, EC 3.5.4.10). Catalysed by phosphoribosylaminoimidazolecarboxamide formyltransferase / IMP cyclohydrolase: BCB68_07530.

## Reaction sequence 2 (genes listed for only part of it)
1) IMP => Xanthosine 5'-phosphate. IMP + NAD+ + H2O <=> Xanthosine 5'-phosphate + NADH + H+ (R01130, EC 1.1.1.205). Catalysed by IMP dehydrogenase: BCB68_06375.
2) Xanthosine 5'-phosphate => GMP. ATP + Xanthosine 5'-phosphate + Ammonia <=> AMP + Diphosphate + GMP (R01230, EC 6.3.5.2). Catalysed by GMP synthase (glutamine-hydrolysing): BCB68_02305, BCB68_06070. Alternatively: ATP + Xanthosine 5'-phosphate + L-Glutamine + H2O <=> AMP + Diphosphate + GMP + L-Glutamate (R01231, EC 6.3.5.2). Catalysed by GMP synthase (glutamine-hydrolysing): BCB68_02305, BCB68_06070.
3) GMP <=> GDP. ATP + GMP <=> ADP + GDP (R00332, EC 2.7.4.8). Catalysed by guanylate kinase: BCB68_00550.
4) GDP <=> GTP. Reaction R00330. No gene is listed for this step.

## Reaction sequence 3 (genes listed for only part of it)
1) AMP => IMP. Reaction R00181. No gene is listed for this step.
2) IMP => Inosine. IMP + H2O <=> Inosine + Orthophosphate (R01126, EC 3.1.3.5). Catalysed by 5'-nucleotidase / UDP-sugar diphosphatase: BCB68_03575.
3) From the substrate of step 1: AMP => Adenosine. AMP + H2O <=> Adenosine + Orthophosphate (R00183, EC 3.1.3.5). Catalysed by 5'-nucleotidase / UDP-sugar diphosphatase: BCB68_03575.
4) Adenosine => Inosine. Adenosine + H2O <=> Inosine + Ammonia (R01560, EC 3.5.4.4). Catalysed by purine-nucleoside/S-methyl-5'-thioadenosine phosphorylase / adenosine deaminase: BCB68_04830.
5) Inosine <=> Hypoxanthine. Inosine + Orthophosphate <=> Hypoxanthine + alpha-D-Ribose 1-phosphate (R01863, EC 2.4.2.1). Catalysed by purine-nucleoside phosphorylase: BCB68_07485; purine-nucleoside/S-methyl-5'-thioadenosine phosphorylase / adenosine deaminase: BCB68_04830.
6) Hypoxanthine => Xanthine. Reaction R01768 or R01769. No gene is listed for this step.
7) Xanthine => Urate. Reaction R02103 or R02107. No gene is listed for this step.

## Reaction sequence 4 (genes listed for only part of it)
1) IMP => N6-(1,2-Dicarboxyethyl)-AMP. GTP + IMP + L-Aspartate <=> GDP + Orthophosphate + N6-(1,2-Dicarboxyethyl)-AMP (R01135, EC 6.3.4.4). Catalysed by adenylosuccinate synthase: BCB68_05730.
2) N6-(1,2-Dicarboxyethyl)-AMP => AMP. N6-(1,2-Dicarboxyethyl)-AMP <=> Fumarate + AMP (R01083, EC 4.3.2.2). Catalysed by adenylosuccinate lyase: BCB68_05750.
3) AMP <=> ADP. ATP + AMP <=> 2 ADP (R00127, EC 2.7.4.3). Catalysed by adenylate kinase: BCB68_02595.
4) ADP <=> ATP. Reaction R00331. No gene is listed for this step.

## Reaction sequence 5 (genes listed for only part of it)
1) GMP => Guanosine. GMP + H2O <=> Guanosine + Orthophosphate (R01227, EC 3.1.3.5). Catalysed by 5'-nucleotidase / UDP-sugar diphosphatase: BCB68_03575.
2) Guanosine <=> Guanine. Guanosine + Orthophosphate <=> Guanine + alpha-D-Ribose 1-phosphate (R02147, EC 2.4.2.1). Catalysed by purine-nucleoside phosphorylase: BCB68_07485; purine-nucleoside/S-methyl-5'-thioadenosine phosphorylase / adenosine deaminase: BCB68_04830.
3) Guanine => Xanthine. Reaction R01676. No gene is listed for this step.
4) Xanthine => Urate. Reaction R02103 or R02107. No gene is listed for this step.

## Further reactions
  D-Ribose 5-phosphate => 5-Phospho-alpha-D-ribose 1-diphosphate. ATP + D-Ribose 5-phosphate <=> AMP + 5-Phospho-alpha-D-ribose 1-diphosphate (R01049, EC 2.7.6.1). Catalysed by ribose-phosphate pyrophosphokinase: BCB68_03565, BCB68_03785.
  1-(5'-Phosphoribosyl)-5-amino-4-imidazolecarboxamide <=> 5-Amino-4-imidazolecarboxyamide. 1-(5'-Phosphoribosyl)-5-amino-4-imidazolecarboxamide + Diphosphate <=> 5-Amino-4-imidazolecarboxyamide + 5-Phospho-alpha-D-ribose 1-diphosphate (R04378, EC 2.4.2.7). Catalysed by adenine phosphoribosyltransferase: BCB68_05060.
  Hypoxanthine => IMP. IMP + Diphosphate <=> Hypoxanthine + 5-Phospho-alpha-D-ribose 1-diphosphate (R01132, EC 2.4.2.8). Catalysed by hypoxanthine phosphoribosyltransferase: BCB68_09175.
  Adenine <=> Deoxyadenosine. Deoxyadenosine + Orthophosphate <=> Adenine + 2-Deoxy-D-ribose 1-phosphate (R02557, EC 2.4.2.1). Catalysed by purine-nucleoside phosphorylase: BCB68_07485.
  dAMP <=> dADP. ATP + dAMP <=> ADP + dADP (R01547, EC 2.7.4.3). Catalysed by adenylate kinase: BCB68_02595.
  dAMP <=> Deoxyadenosine. dAMP + H2O <=> Deoxyadenosine + Orthophosphate (R02088, EC 3.1.3.5). Catalysed by 5'-nucleotidase / UDP-sugar diphosphatase: BCB68_03575.
  Deoxyinosine <=> Hypoxanthine. Deoxyinosine + Orthophosphate <=> Hypoxanthine + 2-Deoxy-D-ribose 1-phosphate (R02748, EC 2.4.2.1). Catalysed by purine-nucleoside phosphorylase: BCB68_07485.
  AMP <=> Adenine. AMP + Diphosphate <=> Adenine + 5-Phospho-alpha-D-ribose 1-diphosphate (R00190, EC 2.4.2.7). Catalysed by adenine phosphoribosyltransferase: BCB68_05060.
  Adenosine <=> Adenine. Adenosine + Orthophosphate <=> Adenine + alpha-D-Ribose 1-phosphate (R01561, EC 2.4.2.1). Catalysed by purine-nucleoside phosphorylase: BCB68_07485; purine-nucleoside/S-methyl-5'-thioadenosine phosphorylase / adenosine deaminase: BCB68_04830.
  Xanthine => Xanthosine 5'-phosphate. Xanthosine 5'-phosphate + Diphosphate <=> Xanthine + 5-Phospho-alpha-D-ribose 1-diphosphate (R02142, EC 2.4.2.8). Catalysed by hypoxanthine phosphoribosyltransferase: BCB68_09175.
  Xanthosine 5'-phosphate => Xanthosine. Xanthosine 5'-phosphate + H2O <=> Xanthosine + Orthophosphate (R02719, EC 3.1.3.5). Catalysed by 5'-nucleotidase / UDP-sugar diphosphatase: BCB68_03575.
  Xanthosine <=> Xanthine. Xanthosine + Orthophosphate <=> Xanthine + alpha-D-Ribose 1-phosphate (R02297, EC 2.4.2.1). Catalysed by purine-nucleoside phosphorylase: BCB68_07485.
  P1,P4-Bis(5'-adenosyl)tetraphosphate => ADP. P1,P4-Bis(5'-adenosyl)tetraphosphate + H2O <=> 2 ADP (R00125, EC 3.6.1.41). Catalysed by bis(5'-nucleosyl)-tetraphosphatase (symmetrical): BCB68_04760.
  ADP => dADP. dADP + Thioredoxin disulfide + H2O <=> Thioredoxin + ADP (R02017, EC 1.17.4.1). Catalysed by ribonucleoside-diphosphate reductase alpha chain: BCB68_09500; ribonucleoside-diphosphate reductase beta chain: BCB68_09480.
  ATP => dATP. ATP + Formate <=> dATP + CO2 + H2O (R11634, EC 1.1.98.6). Catalysed by ribonucleoside-triphosphate reductase (formate): BCB68_01625, BCB68_06490.
  Guanine => GMP. GMP + Diphosphate <=> Guanine + 5-Phospho-alpha-D-ribose 1-diphosphate (R01229, EC 2.4.2.8). Catalysed by hypoxanthine phosphoribosyltransferase: BCB68_09175.
  GDP => dGDP. dGDP + Thioredoxin disulfide + H2O <=> GDP + Thioredoxin (R02019, EC 1.17.4.1). Catalysed by ribonucleoside-diphosphate reductase alpha chain: BCB68_09500; ribonucleoside-diphosphate reductase beta chain: BCB68_09480.
  dGTP => dGMP. dGTP + H2O <=> dGMP + Diphosphate (R01855, EC 3.6.1.-). Catalysed by XTP/dITP diphosphohydrolase: BCB68_06310.
  dGMP <=> Deoxyguanosine. dGMP + H2O <=> Deoxyguanosine + Orthophosphate (R01968, EC 3.1.3.5). Catalysed by 5'-nucleotidase / UDP-sugar diphosphatase: BCB68_03575.
  dGMP <=> dGDP. ATP + dGMP <=> ADP + dGDP (R02090, EC 2.7.4.8). Catalysed by guanylate kinase: BCB68_00550.
  N6-Succino-2-amino-2'-deoxyadenylate => dZMP. N6-Succino-2-amino-2'-deoxyadenylate <=> dZMP + Fumarate (R12851, EC 4.3.2.2). Catalysed by adenylosuccinate lyase: BCB68_05750.
  dZMP => dZDP. dZMP + ATP <=> dZDP + ADP (R12852, EC 2.7.4.8). Catalysed by guanylate kinase: BCB68_00550.
  Deoxyguanosine <=> Guanine. Deoxyguanosine + Orthophosphate <=> Guanine + 2-Deoxy-D-ribose 1-phosphate (R01969, EC 2.4.2.1). Catalysed by purine-nucleoside phosphorylase: BCB68_07485.
  GTP => Guanosine 3'-diphosphate 5'-triphosphate. ATP + GTP <=> AMP + Guanosine 3'-diphosphate 5'-triphosphate (R00429, EC 2.7.6.5). Catalysed by GTP diphosphokinase / guanosine-3',5'-bis(diphosphate) 3'-diphosphatase: BCB68_01360.
  Guanosine 3',5'-bis(diphosphate) <=> GDP. Guanosine 3',5'-bis(diphosphate) + H2O <=> GDP + Diphosphate (R00336, EC 3.1.7.2). Catalysed by GTP diphosphokinase / guanosine-3',5'-bis(diphosphate) 3'-diphosphatase: BCB68_01360.
  GTP => dGTP. GTP + Formate <=> dGTP + CO2 + H2O (R11633, EC 1.1.98.6). Catalysed by ribonucleoside-triphosphate reductase (formate): BCB68_01625, BCB68_06490.
  ITP => IMP. ITP + H2O <=> IMP + Diphosphate (R00720, EC 3.6.1.66). Catalysed by XTP/dITP diphosphohydrolase: BCB68_06310.
  ADP-ribose => D-Ribose 5-phosphate. ADP-ribose + H2O <=> AMP + D-Ribose 5-phosphate (R01054, EC 3.6.1.13, 3.6.1.-). Catalysed by ADP-ribose diphosphatase: BCB68_09365.
  alpha-D-Ribose 1-phosphate <=> D-Ribose 5-phosphate (R01057, EC 5.4.2.2, 5.4.2.7). Catalysed by phosphoglucomutase: BCB68_04680; phosphopentomutase: BCB68_06135.
  XTP => Xanthosine 5'-phosphate. XTP + H2O <=> Xanthosine 5'-phosphate + Diphosphate (R02720, EC 3.6.1.66). Catalysed by XTP/dITP diphosphohydrolase: BCB68_06310.
  dITP => 2'-Deoxyinosine 5'-phosphate. dITP + H2O <=> 2'-Deoxyinosine 5'-phosphate + Diphosphate (R03531, EC 3.6.1.66). Catalysed by XTP/dITP diphosphohydrolase: BCB68_06310.
  2',3'-Cyclic AMP => 3'-AMP. 2',3'-Cyclic AMP + H2O <=> 3'-AMP (R03537, EC 3.1.4.16). Catalysed by 2',3'-cyclic-nucleotide 2'-phosphodiesterase / 3'-nucleotidase: BCB68_03605; 2',3'-cyclic-nucleotide 2'-phosphodiesterase: BCB68_07610.
  3'-AMP => Adenosine. 3'-AMP + H2O <=> Adenosine + Orthophosphate (R01562, EC 3.1.3.6). Catalysed by 2',3'-cyclic-nucleotide 2'-phosphodiesterase / 3'-nucleotidase: BCB68_03605.
  2',3'-Cyclic GMP => Guanosine 3'-phosphate. 2',3'-Cyclic GMP + H2O <=> Guanosine 3'-phosphate (R05135, EC 3.1.4.16). Catalysed by 2',3'-cyclic-nucleotide 2'-phosphodiesterase / 3'-nucleotidase: BCB68_03605; 2',3'-cyclic-nucleotide 2'-phosphodiesterase: BCB68_07610.
  Guanosine 3'-phosphate => Guanosine. Guanosine 3'-phosphate + H2O <=> Guanosine + Orthophosphate (R02148, EC 3.1.3.6). Catalysed by 2',3'-cyclic-nucleotide 2'-phosphodiesterase / 3'-nucleotidase: BCB68_03605.
  Sulfate => Adenylyl sulfate. ATP + Sulfate <=> Diphosphate + Adenylyl sulfate (R00529, EC 2.7.7.4). Catalysed by sulfate adenylyltransferase subunit 1: BCB68_05980; sulfate adenylyltransferase subunit 2: BCB68_05985.

This pathway is Purine metabolism - Leptotrichia sp. oral taxon 498.
KEGG pathway leq00230
Class: Metabolism > Nucleotide metabolism

## Modules complete in this genome
  PRPP biosynthesis, ribose-5P => PRPP (M00005)
